Organism: Trochodendron aralioides
Source: MapMan bin assignment (PLAZA 5.0)

Genes assigned to this bin (2):
- TAR369G0336
- TAR623G0901

MapMan bin: RNA processing > pre-mRNA splicing > U1/U2/U4/U5-associated Sm accessory ribonucleoprotein complex > component Sm-G
Identifier: 16.2.2.7
Parent bin: RNA processing > pre-mRNA splicing > U1/U2/U4/U5-associated Sm accessory ribonucleoprotein complex
